Organism: Corynebacterium appendicis CIP 107643. Proteins placed by automatic annotation (unreviewed entries).

Sub-pathway: 1,4-dihydroxy-2-naphthoate from chorismate
Step 2 of 7: 2-succinyl-5-enolpyruvyl-6-hydroxy-3-cyclohexene-1-carboxylic-acid synthase (EC 2.2.1.9). Genes: menD (SAMN05444817_10133, A0A1N7IM89)
  isochorismate + 2-oxoglutarate + H(+) = 5-enolpyruvoyl-6-hydroxy-2-succinyl-cyclohex-3-ene-1-carboxylate + CO2 [RHEA:25593]
Step 4 of 7: o-succinylbenzoate synthase (EC 4.2.1.113). Genes: menC (SAMN05444817_10136, A0A1N7IME1)
  (1R,6R)-6-hydroxy-2-succinyl-cyclohexa-2,4-diene-1-carboxylate = 2-succinylbenzoate + H2O [RHEA:10196]
Step 6 of 7: 1,4-dihydroxy-2-naphthoyl-CoA synthase (EC 4.1.3.36). Genes: menB (SAMN05444817_10137, A0A1N7IMB2)
  2-succinylbenzoyl-CoA + H(+) = 1,4-dihydroxy-2-naphthoyl-CoA + H2O [RHEA:26562]

Pathway: 1,4-dihydroxy-2-naphthoate biosynthesis (quinol/quinone metabolism) in Corynebacterium appendicis CIP 107643.
